pterostilbene biosynthesis

Organism: Theobroma cacao
Source: CocoaCyc enzyme list, placed on PMN pathways by enzyme name (computationally predicted pathway/genome database)

Identifier: PWY-6665
Pathway class: Stilbene Biosynthesis
Linked pathways: trans-resveratrol -> resveratrol biosynthesis
Expected taxonomic range: Viridiplantae
Expected taxonomic range: Viridiplantae
References: PMID 18799660, 21116625, 21056131, 20807001

Summary (from the reference record of this pathway):
The compound pterostilbene is a stilbene produced by a number of plants as a defense response compound. Its localization varies in different plant species, it is commonly found in leaves and fruits such as Vitis vinifera and blueberries, in the heartwood of sandalwood trees, and in barks of Guibourtia tessmanii [PMID 12150803]. pterostilbene has been subjected to a number of pharmacological studies because of their known medicinal properties in folk medicine. Its chemical structure is very similar to resveratrol, but because of its double methylated nature it carries higher bioavailability [PMID 21116625], and thus has a higher transport rate into cells. Based on animal studies, pterostilbene has been shown to be effective as an antineoplastic [PMID 21056131] antiinflammatory as well as anti-oxidant agent and all these properties are reviewed in this monograph [PMID 20807001]. In this pathway, the methyltransferase enzymes responsible for the formation of pterostilbene from the precursor resveratrol via resveratrol monomethyl ether has been cloned [PMID 18799660].

Reaction steps:
1. S-adenosyl-L-methionine + trans-resveratrol => 3-methoxy-4',5-dihydroxy-trans-stilbene + S-adenosyl-L-homocysteine + H+ (RXN-11895)
   enzyme: resveratrol O-methyltransferase, encoded by Thecc.06G179300
2. S-adenosyl-L-methionine + 3-methoxy-4',5-dihydroxy-trans-stilbene => pterostilbene + S-adenosyl-L-homocysteine + H+ (RXN-11896)
   enzyme: 3-methoxy-4',5-dihydroxy-trans-stilbene methyltransferase, encoded by Thecc.06G179300

Genes (1): Thecc.06G179300
